Organism: Caligus rogercresseyi. Proteins placed by automatic annotation (unreviewed entries).

Member: 3-demethoxyubiquinol 3-hydroxylase (EC 1.14.99.60). Genes: COQ7 (C1BPH7), FKW44_010615 (A0A7T8HGU2)
  a 5-methoxy-2-methyl-3-(all-trans-polyprenyl)benzene-1,4-diol + AH2 + O2 = a 3-demethylubiquinol + A + H2O [RHEA:50908]
Other members. Genes: COQ9 (C1BML1)

Pathway: ubiquinone biosynthesis (cofactor biosynthesis) in Caligus rogercresseyi.
